S-adenosyl-L-methionine biosynthesis in Furfurilactobacillus siliginis

Class: Amino-acid biosynthesis. Proteins placed by automatic annotation (unreviewed entries).

Sub-pathway: S-adenosyl-L-methionine from L-methionine
Step 1 of 1: methionine adenosyltransferase (EC 2.5.1.6). Genes: metK (IV55_GL000976, A0A0R2L1D2)
  L-methionine + ATP + H2O = S-adenosyl-L-methionine + phosphate + diphosphate [RHEA:21080]
